One subsystem of EMBL GEMs Thermovirga lienii DSM 17291, a genome-scale metabolic model of Thermovirga lienii DSM 17291: 4 reactions and 4 genes.
The model file names no subsystems; reactions are grouped by the subsystem or pathway that their identifiers have in BiGG, VMH, KEGG or MetaCyc, so a group may be only a fragment of its pathway.

1. Glutamine synthetase, EC 6.3.1.2
   ATP + L-Glutamate + Ammonium → ADP + L-Glutamine + H+ + Phosphate  (cytosol)
   Genes: WP_014163464.1

2. Glutaminase, EC 6.3.5.5
   L-Glutamine + H2O → L-Glutamate + Ammonium  (cytosol)
   Genes: WP_014162456.1

3. Glutamate Decarboxylase, EC 4.1.1.15
   L-Glutamate + H+ → 4-Aminobutanoate + CO2  (cytosol)
   Genes: WP_014163197.1

4. Glutamate dehydrogenase (NADP), EC 1.4.1.4
   L-Glutamate + H2O + NADP+ ⇌ 2-Oxoglutarate + H+ + NADPH + Ammonium  (cytosol)
   Genes: WP_014162974.1

Subsystem: Glutamate metabolism